S-adenosylmethioninamine biosynthesis in Danionella cerebrum

Class: Amine and polyamine biosynthesis. Proteins placed by automatic annotation (unreviewed entries).

Sub-pathway: S-adenosylmethioninamine from S-adenosyl-L-methionine
Step 1 of 1: adenosylmethionine decarboxylase (EC 4.1.1.50). Genes: DNTS_032429 (A0A553N189)
  S-adenosyl-L-methionine + H(+) = S-adenosyl 3-(methylsulfanyl)propylamine + CO2 [RHEA:15981]
